Cellular respiration > tricarboxylic acid cycle > succinate dehydrogenase complex > components
Carica papaya, MapMan bin assignment (PLAZA 5.0)

Identifier: 2.3.6.1
Parent bin: Cellular respiration > tricarboxylic acid cycle > succinate dehydrogenase complex
Child terms with annotated genes: Cellular respiration > tricarboxylic acid cycle > succinate dehydrogenase complex > components > flavoprotein component SDH1 (1); Cellular respiration > tricarboxylic acid cycle > succinate dehydrogenase complex > components > iron-sulphur component SDH2 (2); Cellular respiration > tricarboxylic acid cycle > succinate dehydrogenase complex > components > component SDH5 (1); Cellular respiration > tricarboxylic acid cycle > succinate dehydrogenase complex > components > component SDH7 (1)

Cellular respiration > tricarboxylic acid cycle > succinate dehydrogenase complex > components > flavoprotein component SDH1 (1):
- Cpa.g.sc6.105

Cellular respiration > tricarboxylic acid cycle > succinate dehydrogenase complex > components > iron-sulphur component SDH2 (2):
- Cpa.g.sc130.56
- Cpa.g.sc283.8

Cellular respiration > tricarboxylic acid cycle > succinate dehydrogenase complex > components > component SDH5 (1):
Cpa.g.sc8.57

Cellular respiration > tricarboxylic acid cycle > succinate dehydrogenase complex > components > component SDH7 (1):
- Cpa.g.c35589.2
